Pathway: Protein digestion and absorption - Mirounga leonina (Southern elephant seal)
KEGG pathway mlx04974
Organism: Mirounga leonina (Southern elephant seal) (Eukaryotes > Animals > Mammals > Carnivora)
The steps and any description are KEGG's general ones. This genome's genes are matched to them by orthology.
Class: Organismal Systems > Digestive system

## Interactions and regulation (reference wiring, genes placed by orthology)
- Hydrochloric acid activates 118015621 [PGA]/118015622 [PGA].

## Genes
- DPP4 (118012400): dipeptidyl peptidase 4 [K01278; EC 3.4.14.5]
- PRCP (118004276): lysosomal Pro-X carboxypeptidase isoform X1 [K01285; EC 3.4.16.2]
- CPB1 (117999403): carboxypeptidase B [K01291; EC 3.4.17.2]
- CPA2 (118021085): carboxypeptidase A2 [K01298; EC 3.4.17.15]
- CPB2 (118009180): carboxypeptidase B2 [K01300; EC 3.4.17.20]
- 118023413: chymotrypsinogen B-like [K01310; EC 3.4.21.1]
- 118023565: chymotrypsinogen 2 isoform X1 [K01310; EC 3.4.21.1]
- 118021181: anionic trypsin [K01312; EC 3.4.21.4]
- 118026183: cationic trypsin [K01312; EC 3.4.21.4]
- CELA3B (118019633): chymotrypsin-like elastase family member 3B [K01345; EC 3.4.21.70]
- MME (118005521): neprilysin [K01389; EC 3.4.24.11]
- MEP1A (118000823): meprin A subunit alpha [K01395; EC 3.4.24.18]
- FXYD2 (118013274): sodium/potassium-transporting ATPase subunit gamma isoform X1 [K01538]
- ATP1A3 (117997950): sodium/potassium-transporting ATPase subunit alpha-3 [K01539; EC 7.2.2.13]
- ATP1A1 (118000481): sodium/potassium-transporting ATPase subunit alpha-1 isoform X1 [K01539; EC 7.2.2.13]
- ATP1A2 (118013976): sodium/potassium-transporting ATPase subunit alpha-2 [K01539; EC 7.2.2.13]
- 118013977: sodium/potassium-transporting ATPase subunit alpha [K01539; EC 7.2.2.13]
- ATP1B2 (118000178): sodium/potassium-transporting ATPase subunit beta-2 isoform X1 [K01540]
- 118003004: LOW QUALITY PROTEIN: sodium/potassium-transporting ATPase subunit beta-3-like [K01540]
- ATP1B3 (118004626): sodium/potassium-transporting ATPase subunit beta-3 [K01540]
- ATP1B4 (118012453): protein ATP1B4 isoform X1 [K01540]
- ATP1B1 (118014510): sodium/potassium-transporting ATPase subunit beta-1 [K01540]
- KCNE3 (118004240): potassium voltage-gated channel Isk-related subfamily E member 3 [K04897]
- KCNK5 (118001210): potassium channel subfamily K member 5 [K04916]
- KCNQ1 (118016181): potassium voltage-gated channel subfamily KQT member 1 [K04926]
- KCNN4 (117998093): potassium intermediate/small conductance calcium-activated channel subfamily N member 4 [K04945]
- KCNJ13 (118011931): potassium inwardly-rectifying channel subfamily J member 13 [K05006]
- SLC6A19 (118006194): sodium-dependent neutral amino acid transporter B(0)AT1 [K05334]
- SLC1A1 (118026342): excitatory amino acid transporter 3 [K05612]
- SLC1A5 (117998183): neutral amino acid transporter B(0) [K05616]
- SLC8A2 (117998202): sodium/calcium exchanger 2 isoform X1 [K05849]
- SLC8A3 (118002666): sodium/calcium exchanger 3 isoform X1 [K05849]
- SLC8A1 (118007805): sodium/calcium exchanger 1 isoform X1 [K05849]
- 118015621: pepsin F-like [K06002; EC 3.4.23.1]
- 118015622: pepsin A [K06002; EC 3.4.23.1]
- COL1A2 (118020776): collagen alpha-2(I) chain [K06236]
- COL1A1 (118024771): collagen alpha-1(I) chain [K06236]
- COL4A2 (118009236): collagen alpha-2(IV) chain [K06237]
- COL4A1 (118009237): collagen alpha-1(IV) chain isoform X1 [K06237]
- COL4A6 (118011976): collagen alpha-6(IV) chain [K06237]
- COL4A3 (118011978): collagen alpha-3(IV) chain [K06237]
- COL4A4 (118011980): collagen alpha-4(IV) chain [K06237]
- COL4A5 (118011987): collagen alpha-5(IV) chain isoform X1 [K06237]
- 118003458: collagen type VI alpha [K06238]
- COL6A5 (118003466): LOW QUALITY PROTEIN: collagen alpha-5(VI) chain [K06238]
- COL6A6 (118003477): collagen alpha-6(VI) chain [K06238]
- COL6A3 (118011895): collagen alpha-3(VI) chain isoform X1 [K06238]
- COL6A2 (118026936): collagen alpha-2(VI) chain isoform X1 [K06238]
- COL6A1 (118026938): collagen alpha-1(VI) chain [K06238]
- SLC3A2 (118015965): 4F2 cell-surface antigen heavy chain [K06519]
- COL18A1 (118026942): collagen type XVIII alpha [K06823]
- COL17A1 (118025870): collagen type XVII alpha [K07603]
- COL9A1 (118000978): collagen alpha-1(IX) chain [K08131]
- COL9A2 (118019571): collagen alpha-2(IX) chain [K08131]
- COL9A3 (118024036): collagen alpha-3(IX) chain [K08131]
- COL12A1 (118001232): collagen type XII alpha [K08132]
- COL14A1 (118015161): collagen type XIV alpha [K08133]
- COL15A1 (118017900): collagen type XV alpha [K08135]
- SLC16A10 (118001607): monocarboxylate transporter 10 [K08187]
- MEP1B (118004459): meprin A subunit beta [K08606; EC 3.4.24.63]
- CPA1 (118021086): carboxypeptidase A1 isoform X1 [K08779; EC 3.4.17.1]
- CPA3 (118004928): mast cell carboxypeptidase A [K08780; EC 3.4.17.1]
- CTRL (118023653): chymotrypsin-like protease CTRL-1 [K09632; EC 3.4.21.-]
- ACE2 (118004949): angiotensin-converting enzyme 2 [K09708; EC 3.4.17.23]
- SLC9A3 (118006164): sodium/hydrogen exchanger 3 isoform X1 [K12040]
- SLC7A8 (118003723): large neutral amino acids transporter small subunit 2 isoform X1 [K13781]
- SLC7A7 (118003674): Y+L amino acid transporter 1 isoform X1 [K13867]
- 118007499: LOW QUALITY PROTEIN: b(0,+)-type amino acid transporter 1-like [K13868]
- SLC7A9 (118022739): B(0,+)-type amino acid transporter 1 [K13868]
- SLC15A1 (118009277): solute carrier family 15 member 1 [K14206]
- SLC38A2 (118008929): sodium-coupled neutral amino acid transporter 2 isoform X1 [K14207]
- XPNPEP2 (118011540): xaa-Pro aminopeptidase 2 [K14208; EC 3.4.11.9]
- 118006659: proton-coupled amino acid transporter 1 isoform X1 [K14209]
- 118006682: proton-coupled amino acid transporter 2 [K14209]
- SLC36A2 (118006746): proton-coupled amino acid transporter 2 [K14209]
- SLC36A3 (118006775): proton-coupled amino acid transporter 3 [K14209]
- 118006793: proton-coupled amino acid transporter 1 isoform X1 [K14209]
- SLC36A4 (118013450): proton-coupled amino acid transporter 4 isoform X1 [K14209]
- SLC3A1 (118008184): neutral and basic amino acid transport protein rBAT [K14210]
- ELN (117999498): elastin [K14211]
- COL7A1 (118005253): collagen type VII alpha [K16628]
- COL21A1 (118001148): collagen type XXI alpha [K16629]
- COL22A1 (118015428): collagen type XXII alpha [K16630]
- COL10A1 (118000575): collagen type X alpha [K19479]
- COL2A1 (118008509): collagen alpha-1(II) chain [K19719]
- COL3A1 (118012228): collagen alpha-1(III) chain [K19720]
- COL11A2 (118001119): collagen type V/XI/XXIV/XXVII, alpha [K19721]
- COL5A3 (118005873): collagen type V/XI/XXIV/XXVII, alpha [K19721]
- COL5A2 (118012224): collagen type V/XI/XXIV/XXVII, alpha [K19721]
- COL5A1 (118017534): collagen type V/XI/XXIV/XXVII, alpha [K19721]
- COL27A1 (118018130): collagen type V/XI/XXIV/XXVII, alpha [K19721]
- COL24A1 (118019198): collagen type V/XI/XXIV/XXVII, alpha [K19721]
- COL11A1 (118020392): collagen type V/XI/XXIV/XXVII, alpha [K19721]
- COL8A1 (118017367): collagen type VIII alpha [K23455]
- COL8A2 (118020260): collagen type VIII alpha [K23455]
- COL28A1 (118020799): collagen alpha-1(XXVIII) chain [K23619]
- COL16A1 (118019767): collagen type XVI alpha [K24339]
- COL19A1 (118000899): collagen type XIX alpha [K24340]
- COL23A1 (118016515): collagen type XXIII alpha [K24355]
- COL25A1 (118026997): collagen type XXV alpha [K24356]
- COL20A1 (118024088): collagen type XX alpha [K24357]
- COL26A1 (117999449): collagen type XXVI alpha (EMI domain-containing protein 2) [K24358]
